EMBL GEMs Leifsonia xyli subsp cynodontis DSM 46306: Transport, Outer Membrane Porin
Organism: Leifsonia xyli subsp cynodontis DSM 46306
22 reactions.
The model file names no subsystems; reactions are grouped by the subsystem or pathway that their identifiers have in BiGG, VMH, KEGG or MetaCyc, so a group may be only a fragment of its pathway.

- N-Acetylmuramate [extracellular space] -> N-Acetylmuramate [periplasm]. N-acetylmuramate transport via diffusion (extracellular to periplasm), no gene assigned.
- L-Arginine [extracellular space] <-> L-Arginine [periplasm]. L-arginine transport via diffusion (extracellular to periplasm), no gene assigned.
- Calcium [extracellular space] <-> Calcium [periplasm]. Calcium (Ca+2) transport via diffusion (extracellular to periplasm) (EC 3.6.3.8), no gene assigned.
- Citrate [extracellular space] <-> Citrate [periplasm]. Citrate transport via diffusion (extracellular to periplasm), no gene assigned.
- Chloride [extracellular space] <-> Chloride [periplasm]. Chloride (Cl-1) transport via diffusion (extracellular to periplasm), no gene assigned.
- Fe2+ [extracellular space] <-> Fe2+ [periplasm]. Iron (II) transport via diffusion (extracellular to periplasm), no gene assigned.
- D-Fructose [extracellular space] <-> D-Fructose [periplasm]. D-fructose transport via diffusion (extracellular to periplasm), no gene assigned.
- Sn-Glycero-3-phosphoethanolamine [extracellular space] <-> Sn-Glycero-3-phosphoethanolamine [periplasm]. Glycero-3-phosphoethanolamine transport via diffusion (extracellular to periplasm), no gene assigned.
- D-Galactose [extracellular space] <-> D-Galactose [periplasm]. D-galactose transport via diffusion (extracellular to periplasm), no gene assigned.
- Glycine betaine [extracellular space] <-> Glycine betaine [periplasm]. Glycine betaine transport via diffusion (extracellular to periplasm), no gene assigned.
- Reduced glutathione [extracellular space] <-> Reduced glutathione [periplasm]. Glutathione transport via diffusion (extracellular to periplasm), no gene assigned.
- H2O [extracellular space] <-> H2O [periplasm]. H2O transport via diffusion (extracellular to periplasm), spontaneous (no gene).
- Hydrogen sulfide [extracellular space] <-> Hydrogen sulfide [periplasm]. H2s transport via diffusion (extracellular to periplasm), no gene assigned.
- L-Histidine [extracellular space] <-> L-Histidine [periplasm]. L-histidine transport via diffusion (extracellular to periplasm), no gene assigned.
- Hexanoate (n-C6:0) [extracellular space] <-> Hexanoate (n-C6:0) [periplasm]. Hexanoate transport via diffusion (extracellular to periplasm), no gene assigned.
- Potassium [extracellular space] <-> Potassium [periplasm]. Potassium transport via diffusion (extracellular to periplasm), no gene assigned.
- L-Lysine [extracellular space] <-> L-Lysine [periplasm]. L-lysine transport via diffusion (extracellular to periplasm), no gene assigned.
- Ammonium [extracellular space] <-> Ammonium [periplasm]. Ammonia transport via diffusion (extracellular to periplasm), spontaneous (no gene).
- Shikimate [extracellular space] <-> Shikimate [periplasm]. Shikimate transport via diffusion (extracellular to periplasm), no gene assigned.
- Succinate [extracellular space] <-> Succinate [periplasm]. Succinate transport via diffusion (extracellular to periplasm), no gene assigned.
- Tetrathionate [extracellular space] <-> Tetrathionate [periplasm]. Tetrathionate transport via diffusion extracellular to periplasm, no gene assigned.
- Zinc [extracellular space] <-> Zinc [periplasm]. Zinc (Zn+2) transport via diffusion (extracellular to periplasm), no gene assigned.